A KEGG organism pathway
Organism: Acinetobacter pseudolwoffii XMC5X702 (Prokaryotes > Bacteria > other Gammaproteobacteria > Moraxellales)
Projected from a reference pathway through KEGG orthologs, so not all of it need apply to this organism.
Only part of this genome's gene assignments is listed here.

[Reaction sequence 1 (genes listed for only part of it)]
(1) L-Glutamate => L-Glutamyl-tRNA(Glu). tRNA(Glu) + L-Glutamate + ATP <=> L-Glutamyl-tRNA(Glu) + Diphosphate + AMP (R05578, EC 6.1.1.17). Catalysed by glutamyl-tRNA synthetase: gltX (LDO52_01300).
(2) L-Glutamyl-tRNA(Glu) => (S)-4-Amino-5-oxopentanoate. L-Glutamyl-tRNA(Glu) + NADPH + H+ <=> (S)-4-Amino-5-oxopentanoate + tRNA(Glu) + NADP+ (R04109, EC 1.2.1.70). Catalysed by glutamyl-tRNA reductase: hemA (LDO52_03835).
(3) (S)-4-Amino-5-oxopentanoate => 5-Aminolevulinate. Reaction R02272.
(4) 5-Aminolevulinate => Porphobilinogen. Reaction R00036.
(5) Porphobilinogen => Hydroxymethylbilane. 4 Porphobilinogen + H2O <=> Hydroxymethylbilane + 4 Ammonia (R00084, EC 2.5.1.61). Catalysed by hydroxymethylbilane synthase: hemC (LDO52_13155).
(6) Hydroxymethylbilane => Uroporphyrinogen III. Reaction R03165.
(7) Uroporphyrinogen III => Coproporphyrinogen III. Uroporphyrinogen III <=> Coproporphyrinogen III + 4 CO2 (R03197, EC 4.1.1.37). Catalysed by uroporphyrinogen decarboxylase: hemE (LDO52_09650).
(8) Coproporphyrinogen III => Protoporphyrinogen IX. Coproporphyrinogen III + Oxygen <=> Protoporphyrinogen IX + 2 CO2 + 2 H2O (R03220, EC 1.3.3.3). Catalysed by coproporphyrinogen III oxidase: hemF (LDO52_01830).
(9) Protoporphyrinogen IX => Protoporphyrin. Reaction R03222 or R09489 or R12605.
(10) Protoporphyrin => Heme. Reaction R00310.

[Reaction sequence 2 (genes listed for only part of it)]
(1) L-Glutamyl-tRNA(Glu) => (S)-4-Amino-5-oxopentanoate. Reaction R04109 (hemA), as in step 2 of reaction sequence 1.
(2) (S)-4-Amino-5-oxopentanoate => 5-Aminolevulinate. Reaction R02272.
(3) 5-Aminolevulinate => Porphobilinogen. Reaction R00036.
(4) Porphobilinogen => Hydroxymethylbilane. Reaction R00084 (hemC), as in step 5 of reaction sequence 1.
(5) Hydroxymethylbilane => Uroporphyrinogen III. Reaction R03165.
(6) Uroporphyrinogen III => Precorrin 2. 2 S-Adenosyl-L-methionine + Uroporphyrinogen III <=> 2 S-Adenosyl-L-homocysteine + Precorrin 2 (R03194, EC 2.1.1.107). Catalysed by uroporphyrin-III C-methyltransferase / precorrin-2 dehydrogenase / sirohydrochlorin ferrochelatase: cysG (LDO52_03685).
(7) Precorrin 2 => Sirohydrochlorin. Precorrin 2 + NAD+ <=> Sirohydrochlorin + NADH + H+ (R03947, EC 1.3.1.76). Catalysed by uroporphyrin-III C-methyltransferase / precorrin-2 dehydrogenase / sirohydrochlorin ferrochelatase: cysG.
(8) Sirohydrochlorin => Siroheme. Siroheme + 2 H+ <=> Fe2+ + Sirohydrochlorin (R02864, EC 4.99.1.4). Catalysed by uroporphyrin-III C-methyltransferase / precorrin-2 dehydrogenase / sirohydrochlorin ferrochelatase: cysG.

[Further reactions]
  Uroporphyrinogen I => Coproporphyrinogen I. Uroporphyrinogen I <=> Coproporphyrinogen I + 4 CO2 (R04972, EC 4.1.1.37). Catalysed by uroporphyrinogen decarboxylase: hemE.

This pathway is Porphyrin metabolism - Acinetobacter pseudolwoffii XMC5X702.
KEGG pathway apse00860
Class: Metabolism > Metabolism of cofactors and vitamins
